MapMan bin: RNA biosynthesis > RNA polymerase II-dependent transcription > transcription co-activation > SAGA complex > component CHR5
Species: Fragaria vesca
Database: MapMan bin assignment (PLAZA 5.0)
Identifier: 15.3.4.3.4
Parent bin: RNA biosynthesis > RNA polymerase II-dependent transcription > transcription co-activation > SAGA complex

Genes assigned to this bin (1):
- FvH4_3g28110
